# Alanine, aspartate and glutamate metabolism - Campylobacter blaseri
KEGG pathway cbla00250
Organism: Campylobacter blaseri (Prokaryotes > Bacteria > Campylobacterota > Campylobacter)
Projected from a reference pathway through KEGG orthologs, so not all of it need apply to this organism.
Class: Metabolism > Amino acid metabolism

[Reactions]
- L-Glutamate <=> Ammonia + 2-Oxoglutarate. L-Glutamate + NADP+ + H2O <=> 2-Oxoglutarate + Ammonia + NADPH + H+ (R00248, EC 1.4.1.4). Catalysed by glutamate dehydrogenase (NADP+): gdhA (CBLAS_1649).
- L-Glutamate => L-Glutamine. ATP + L-Glutamate + Ammonia <=> ADP + Orthophosphate + L-Glutamine (R00253, EC 6.3.1.2). Catalysed by glutamine synthetase: glnA (CBLAS_0556).
- L-Glutamine => Ammonia + L-Glutamate. L-Glutamine + H2O <=> L-Glutamate + Ammonia (R00256, EC 3.5.1.2, 6.3.5.5). Catalysed by carbamoyl-phosphate synthase large subunit: carB (CBLAS_0204); phosphoribosylformylglycinamidine synthase subunit PurQ / glutaminase: purQ (CBLAS_0961).
- L-Glutamine => Carbamoyl phosphate. 2 ATP + L-Glutamine + HCO3- + H2O <=> 2 ADP + Orthophosphate + L-Glutamate + Carbamoyl phosphate (R00575, EC 6.3.5.5). Catalysed by carbamoyl-phosphate synthase large subunit: carB.
- L-Glutamine => D-Glucosamine 6-phosphate. L-Glutamine + D-Fructose 6-phosphate <=> L-Glutamate + D-Glucosamine 6-phosphate (R00768, EC 2.6.1.16). Catalysed by glutamine---fructose-6-phosphate transaminase (isomerizing): glmS (CBLAS_1009).
- L-Glutamine => 5-Phosphoribosylamine. 5-Phosphoribosylamine + Diphosphate + L-Glutamate <=> L-Glutamine + 5-Phospho-alpha-D-ribose 1-diphosphate + H2O (R01072, EC 2.4.2.14). Catalysed by amidophosphoribosyltransferase: purF (CBLAS_0185).
- L-Aspartate <=> Oxaloacetate. L-Aspartate + 2-Oxoglutarate <=> Oxaloacetate + L-Glutamate (R00355, EC 2.6.1.1). Catalysed by aspartate aminotransferase: aspB (CBLAS_0993).
- L-Asparagine => L-Aspartate. L-Asparagine + H2O <=> L-Aspartate + Ammonia (R00485, EC 3.5.1.1). Catalysed by L-asparaginase: ansB (CBLAS_1579).
- L-Aspartate => Fumarate. L-Aspartate <=> Fumarate + Ammonia (R00490, EC 4.3.1.1). Catalysed by aspartate ammonia-lyase: aspA (CBLAS_1369).
- L-Aspartate <=> D-Aspartate (R00491, EC 5.1.1.13). Catalysed by aspartate racemase: CBLAS_1367.
- L-Aspartate <=> L-Asparagine. ATP + L-Aspartate + L-Glutamine + H2O <=> AMP + Diphosphate + L-Asparagine + L-Glutamate (R00578, EC 6.3.5.4). Catalysed by asparagine synthase (glutamine-hydrolysing): CBLAS_0715.
- L-Aspartate => N6-(1,2-Dicarboxyethyl)-AMP. GTP + IMP + L-Aspartate <=> GDP + Orthophosphate + N6-(1,2-Dicarboxyethyl)-AMP (R01135, EC 6.3.4.4). Catalysed by adenylosuccinate synthase: purA (CBLAS_1573).
- N6-(1,2-Dicarboxyethyl)-AMP => Fumarate. N6-(1,2-Dicarboxyethyl)-AMP <=> Fumarate + AMP (R01083, EC 4.3.2.2). Catalysed by adenylosuccinate lyase: purB (CBLAS_0053).
- L-Aspartate => N-Carbamoyl-L-aspartate. Carbamoyl phosphate + L-Aspartate <=> Orthophosphate + N-Carbamoyl-L-aspartate (R01397, EC 2.1.3.2). Catalysed by aspartate carbamoyltransferase catalytic subunit: pyrB (CBLAS_1465).
- L-Aspartate => N-(L-Arginino)succinate. ATP + L-Citrulline + L-Aspartate <=> AMP + Diphosphate + N-(L-Arginino)succinate (R01954, EC 6.3.4.5). Catalysed by argininosuccinate synthase: argG (CBLAS_0807).
- N-(L-Arginino)succinate => Fumarate. N-(L-Arginino)succinate <=> Fumarate + L-Arginine (R01086, EC 4.3.2.1). Catalysed by argininosuccinate lyase: argH (CBLAS_0527).
